AGORA2 Lactobacillus reuteri ATCC 53608: Purine synthesis
Organism: Lactobacillus reuteri ATCC 53608
11 reactions and 14 genes.
Reactions are grouped by the subsystem they have in other AGORA2 strains.

1. adenylsuccinate lyase, EC 4.3.2.2
   N6-(1,2-Dicarboxyethyl)-AMP ⇌ AMP + Fumarate  (cytoplasm)
   Genes: LRATCC53608_RS09300 or WP_003675901.1 or WP_003675901.1 or LRATCC53608_RS09300

2. adenylosuccinate lyase, EC 4.3.2.2
   (S)-2-[5-Amino-1-(5-phospho-D-ribosyl)imidazole-4-carboxamido]succinate ⇌ 5-Amino-1-(5-Phospho-D-ribosyl)imidazole-4-carboxamide + Fumarate  (cytoplasm)
   Genes: WP_003675901.1 or LRATCC53608_RS09300 or WP_003675901.1 or LRATCC53608_RS09300

3. Phosphoribosylaminoimidazolecarboxamide Formyltransferase, EC 2.1.2.3
   10-Formyltetrahydrofolate + 5-Amino-1-(5-Phospho-D-ribosyl)imidazole-4-carboxamide ⇌ 5-Formamido-1-(5-phospho-D-ribosyl)imidazole-4-carboxamide + 5,6,7,8-Tetrahydrofolate  (cytoplasm)
   Genes: 927703.3.1346_12.peg

4. IMP Cyclohydrolase, EC 2.1.2.3, 3.5.4.10
   H2O + IMP ⇌ 5-Formamido-1-(5-phospho-D-ribosyl)imidazole-4-carboxamide  (cytoplasm)
   Genes: 927703.3.1346_12.peg

5. Glutamine Phosphoribosyldiphosphate Amidotransferase, EC 2.4.2.14
   L-glutamine + H2O + 5-Phospho-alpha-D-ribose 1-diphosphate → L-glutamate + Diphosphate + 5-Phospho-beta-D-ribosylamine  (cytoplasm)
   Genes: 927703.3.1349.peg

6. phosphoribosylglycinamide synthetase, EC 6.3.4.13
   ATP + Glycine + 5-Phospho-beta-D-ribosylamine → ADP + N1-(5-Phospho-D-ribosyl)glycinamide + H+ + phosphate  (cytoplasm)
   Genes: 927703.3.1345.peg

7. phosphoribosylglycinamide formyltransferase, irreversible, EC 2.1.2.2
   10-Formyltetrahydrofolate + N1-(5-Phospho-D-ribosyl)glycinamide → N2-Formyl-N1-(5-phospho-D-ribosyl)glycinamide + H+ + 5,6,7,8-Tetrahydrofolate  (cytoplasm)
   Genes: 927703.3.1347_3.peg

8. Phosphoribosylformylglycinamidine Synthase, EC 6.3.5.3
   ATP + N2-Formyl-N1-(5-phospho-D-ribosyl)glycinamide + L-glutamine + H2O → ADP + 2-(Formamido)-N1-(5-phospho-D-ribosyl)acetamidine + L-glutamate + H+ + phosphate  (cytoplasm)
   Genes: 927703.3.1350_5.peg or 927703.3.1351_6.peg or 927703.3.1352_7.peg

9. phosphoribosylaminoimidazole synthase, EC 6.3.3.1
   ATP + 2-(Formamido)-N1-(5-phospho-D-ribosyl)acetamidine → ADP + 5-amino-1-(5-phospho-D-ribosyl)imidazole + 2 H+ + phosphate  (cytoplasm)
   Genes: 927703.3.1348_8.peg

10. Phosphoribosylaminoimidazole carboxylase, EC 4.1.1.21
   5-amino-1-(5-phospho-D-ribosyl)imidazole + ATP + Bicarbonate → 5-amino-1-(5-phospho-D-ribosyl)imidazole-4-carboxylate + ADP + H+ + phosphate  (cytoplasm)
   Genes: 927703.3.1355_9.peg or 927703.3.1356_22.peg or 927703.3.604_9.peg

11. phosphoribosylaminoimidazolesuccinocarboxamide synthase, EC 6.3.2.6
   5-amino-1-(5-phospho-D-ribosyl)imidazole-4-carboxylate + L-aspartate + ATP → (S)-2-[5-Amino-1-(5-phospho-D-ribosyl)imidazole-4-carboxamido]succinate + ADP + H+ + phosphate  (cytoplasm)
   Genes: 927703.3.1353_10.peg